Organism: Planococcus halotolerans. Proteins placed by automatic annotation (unreviewed entries).

Sub-pathway: phosphatidylethanolamine from CDP-diacylglycerol
Step 2 of 2: phosphatidylserine decarboxylase (EC 4.1.1.65). Genes: psd (DP120_11275, A0A365KTV9)
  a 1,2-diacyl-sn-glycero-3-phospho-L-serine + H(+) = a 1,2-diacyl-sn-glycero-3-phosphoethanolamine + CO2 [RHEA:20828]

Pathway: phosphatidylethanolamine biosynthesis (phospholipid metabolism) in Planococcus halotolerans.
